UMP biosynthesis via salvage pathway in Anhinga anhinga

Class: Pyrimidine metabolism. Proteins placed by automatic annotation (unreviewed entries).

Sub-pathway: UMP from uridine
Step 1 of 1: uridine/cytidine kinase (EC 2.7.1.48). Genes: Uck1 (ANHANH_R00535, A0A851PPR4), Uck2 (ANHANH_R09196, A0A851Q5E7), Uckl1_0 (ANHANH_R06360, A0A851QC19)
  uridine + ATP = UMP + ADP + H(+) [RHEA:16825]
  cytidine + ATP = CMP + ADP + H(+) [RHEA:24674]
Step 1 of 1: uridine/cytidine kinase (EC 2.7.1.48). Genes: Uckl1_1 (ANHANH_R13525, A0A851Q880)
  cytidine + ATP = CMP + ADP + H(+) [RHEA:24674]
  uridine + ATP = UMP + ADP + H(+) [RHEA:16825]

Sub-pathway: uracil from uridine (phosphorylase route)
Step 1 of 1: uridine phosphorylase (EC 2.4.2.3); pyrimidine-nucleoside phosphorylase (EC 2.4.2.2). Genes: Upp1 (ANHANH_R06199, A0A851Q1W6)
  uridine + phosphate = alpha-D-ribose 1-phosphate + uracil [RHEA:24388]
